Pathway: Fatty acid degradation - Streptomyces rochei
KEGG pathway srj00071
Organism: Streptomyces rochei (Prokaryotes > Bacteria > Actinomycetota > Streptomyces)
Derived from the reference map by orthology, which does not show that the pathway is active here.
Class: Metabolism > Lipid metabolism

beta-Oxidation (module M00087, complete in this genome)
Step 1: Palmitoyl-CoA => trans-Hexadec-2-enoyl-CoA. Palmitoyl-CoA + FAD <=> trans-Hexadec-2-enoyl-CoA + FADH2 (R01279, EC 1.3.3.6, 1.3.8.7, 1.3.8.8). Catalysed by acyl-CoA oxidase: SRO_2080, SRO_7361; acyl-CoA dehydrogenase: SRO_1856, SRO_5779, SRO_7237, SRO_7294; long-chain-acyl-CoA dehydrogenase: SRO_4695, SRO_7024.
Step 2: trans-Hexadec-2-enoyl-CoA <=> (S)-3-Hydroxyhexadecanoyl-CoA. (S)-3-Hydroxyhexadecanoyl-CoA <=> trans-Hexadec-2-enoyl-CoA + H2O (R04738, EC 4.2.1.17). Catalysed by enoyl-CoA hydratase: SRO_2377; 3-hydroxyacyl-CoA dehydrogenase / enoyl-CoA hydratase / 3-hydroxybutyryl-CoA epimerase: SRO_1231.
Step 3: (S)-3-Hydroxyhexadecanoyl-CoA <=> 3-Oxopalmitoyl-CoA. (S)-3-Hydroxyhexadecanoyl-CoA + NAD+ <=> 3-Oxopalmitoyl-CoA + NADH + H+ (R04737, EC 1.1.1.35). Catalysed by 3-hydroxyacyl-CoA dehydrogenase / enoyl-CoA hydratase / 3-hydroxybutyryl-CoA epimerase: SRO_1231.
Step 4: 3-Oxopalmitoyl-CoA <=> Tetradecanoyl-CoA + Acetyl-CoA. Tetradecanoyl-CoA + Acetyl-CoA <=> CoA + 3-Oxopalmitoyl-CoA (R03991, EC 2.3.1.16). Catalysed by acetyl-CoA acyltransferase: SRO_5109, SRO_5449, SRO_1775, SRO_5138, SRO_6157.
Step 5: Tetradecanoyl-CoA => trans-Tetradec-2-enoyl-CoA. Tetradecanoyl-CoA + FAD <=> trans-Tetradec-2-enoyl-CoA + FADH2 (R03990, EC 1.3.3.6, 1.3.8.7, 1.3.8.8). Catalysed by acyl-CoA oxidase: SRO_2080, SRO_7361; acyl-CoA dehydrogenase: SRO_1856, SRO_5779, SRO_7237, SRO_7294; long-chain-acyl-CoA dehydrogenase: SRO_4695, SRO_7024.
Step 6: trans-Tetradec-2-enoyl-CoA <=> (S)-3-Hydroxytetradecanoyl-CoA. (S)-3-Hydroxytetradecanoyl-CoA <=> trans-Tetradec-2-enoyl-CoA + H2O (R04740, EC 4.2.1.17). Catalysed by enoyl-CoA hydratase: SRO_2377; 3-hydroxyacyl-CoA dehydrogenase / enoyl-CoA hydratase / 3-hydroxybutyryl-CoA epimerase: SRO_1231.
Step 7: (S)-3-Hydroxytetradecanoyl-CoA <=> 3-Oxotetradecanoyl-CoA. (S)-3-Hydroxytetradecanoyl-CoA + NAD+ <=> 3-Oxotetradecanoyl-CoA + NADH (R04739, EC 1.1.1.35). Catalysed by 3-hydroxyacyl-CoA dehydrogenase / enoyl-CoA hydratase / 3-hydroxybutyryl-CoA epimerase: SRO_1231.
Step 8: 3-Oxotetradecanoyl-CoA <=> Lauroyl-CoA + Acetyl-CoA. Lauroyl-CoA + Acetyl-CoA <=> CoA + 3-Oxotetradecanoyl-CoA (R03858, EC 2.3.1.16). Catalysed by acetyl-CoA acyltransferase: SRO_5109, SRO_5449, SRO_1775, SRO_5138, SRO_6157.
Step 9: Lauroyl-CoA => 2-trans-Dodecenoyl-CoA. Lauroyl-CoA + FAD <=> 2-trans-Dodecenoyl-CoA + FADH2 (R03857, EC 1.3.3.6, 1.3.8.7, 1.3.8.8). Catalysed by acyl-CoA oxidase: SRO_2080, SRO_7361; acyl-CoA dehydrogenase: SRO_1856, SRO_5779, SRO_7237, SRO_7294; long-chain-acyl-CoA dehydrogenase: SRO_4695, SRO_7024.
Step 10: 2-trans-Dodecenoyl-CoA <=> (S)-3-Hydroxydodecanoyl-CoA. (S)-3-Hydroxydodecanoyl-CoA <=> 2-trans-Dodecenoyl-CoA + H2O (R04170, EC 4.2.1.17). Catalysed by enoyl-CoA hydratase: SRO_2377; 3-hydroxyacyl-CoA dehydrogenase / enoyl-CoA hydratase / 3-hydroxybutyryl-CoA epimerase: SRO_1231.
Step 11: (S)-3-Hydroxydodecanoyl-CoA <=> 3-Oxododecanoyl-CoA. (S)-3-Hydroxydodecanoyl-CoA + NAD+ <=> 3-Oxododecanoyl-CoA + NADH + H+ (R04741, EC 1.1.1.35). Catalysed by 3-hydroxyacyl-CoA dehydrogenase / enoyl-CoA hydratase / 3-hydroxybutyryl-CoA epimerase: SRO_1231.
Step 12: 3-Oxododecanoyl-CoA <=> Decanoyl-CoA + Acetyl-CoA. Decanoyl-CoA + Acetyl-CoA <=> CoA + 3-Oxododecanoyl-CoA (R04742, EC 2.3.1.16). Catalysed by acetyl-CoA acyltransferase: SRO_5109, SRO_5449, SRO_1775, SRO_5138, SRO_6157.
Step 13: Decanoyl-CoA => trans-Dec-2-enoyl-CoA. Decanoyl-CoA + FAD <=> trans-Dec-2-enoyl-CoA + FADH2 (R04754, EC 1.3.3.6, 1.3.8.7, 1.3.8.8). Catalysed by acyl-CoA oxidase: SRO_2080, SRO_7361; acyl-CoA dehydrogenase: SRO_1856, SRO_5779, SRO_7237, SRO_7294; long-chain-acyl-CoA dehydrogenase: SRO_4695, SRO_7024.
Step 14: trans-Dec-2-enoyl-CoA <=> (S)-Hydroxydecanoyl-CoA. (S)-Hydroxydecanoyl-CoA <=> trans-Dec-2-enoyl-CoA + H2O (R04744, EC 4.2.1.17). Catalysed by enoyl-CoA hydratase: SRO_2377; 3-hydroxyacyl-CoA dehydrogenase / enoyl-CoA hydratase / 3-hydroxybutyryl-CoA epimerase: SRO_1231.
Step 15: (S)-Hydroxydecanoyl-CoA <=> 3-Oxodecanoyl-CoA. Reaction R04743. No gene is listed for this step.
Step 16: 3-Oxodecanoyl-CoA <=> Octanoyl-CoA + Acetyl-CoA. Octanoyl-CoA + Acetyl-CoA <=> CoA + 3-Oxodecanoyl-CoA (R03778, EC 2.3.1.16). Catalysed by acetyl-CoA acyltransferase: SRO_5109, SRO_5449, SRO_1775, SRO_5138, SRO_6157.
Step 17: Octanoyl-CoA => trans-Oct-2-enoyl-CoA. Octanoyl-CoA + FAD <=> trans-Oct-2-enoyl-CoA + FADH2 (R03777, EC 1.3.3.6, 1.3.8.7, 1.3.8.8). Catalysed by acyl-CoA oxidase: SRO_2080, SRO_7361; acyl-CoA dehydrogenase: SRO_1856, SRO_5779, SRO_7237, SRO_7294; long-chain-acyl-CoA dehydrogenase: SRO_4695, SRO_7024.
Step 18: trans-Oct-2-enoyl-CoA <=> (S)-3-Hydroxyoctanoyl-CoA. (S)-3-Hydroxyoctanoyl-CoA <=> trans-Oct-2-enoyl-CoA + H2O (R04746, EC 4.2.1.17). Catalysed by enoyl-CoA hydratase: SRO_2377; 3-hydroxyacyl-CoA dehydrogenase / enoyl-CoA hydratase / 3-hydroxybutyryl-CoA epimerase: SRO_1231.
Step 19: (S)-3-Hydroxyoctanoyl-CoA <=> 3-Oxooctanoyl-CoA. (S)-3-Hydroxyoctanoyl-CoA + NAD+ <=> 3-Oxooctanoyl-CoA + NADH + H+ (R04745, EC 1.1.1.35). Catalysed by 3-hydroxyacyl-CoA dehydrogenase / enoyl-CoA hydratase / 3-hydroxybutyryl-CoA epimerase: SRO_1231.
Step 20: 3-Oxooctanoyl-CoA <=> Hexanoyl-CoA + Acetyl-CoA. Hexanoyl-CoA + Acetyl-CoA <=> CoA + 3-Oxooctanoyl-CoA (R04747, EC 2.3.1.16). Catalysed by acetyl-CoA acyltransferase: SRO_5109, SRO_5449, SRO_1775, SRO_5138, SRO_6157.
Step 21: Hexanoyl-CoA => trans-Hex-2-enoyl-CoA. Hexanoyl-CoA + FAD <=> trans-Hex-2-enoyl-CoA + FADH2 (R04751, EC 1.3.3.6, 1.3.8.7, 1.3.8.8). Catalysed by acyl-CoA oxidase: SRO_2080, SRO_7361; acyl-CoA dehydrogenase: SRO_1856, SRO_5779, SRO_7237, SRO_7294; long-chain-acyl-CoA dehydrogenase: SRO_4695, SRO_7024.
Step 22: trans-Hex-2-enoyl-CoA <=> (S)-Hydroxyhexanoyl-CoA. (S)-Hydroxyhexanoyl-CoA <=> trans-Hex-2-enoyl-CoA + H2O (R04749, EC 4.2.1.17). Catalysed by enoyl-CoA hydratase: SRO_2377; 3-hydroxyacyl-CoA dehydrogenase / enoyl-CoA hydratase / 3-hydroxybutyryl-CoA epimerase: SRO_1231.
Step 23: (S)-Hydroxyhexanoyl-CoA <=> 3-Oxohexanoyl-CoA. (S)-Hydroxyhexanoyl-CoA + NAD+ <=> 3-Oxohexanoyl-CoA + NADH + H+ (R04748, EC 1.1.1.35). Catalysed by 3-hydroxyacyl-CoA dehydrogenase / enoyl-CoA hydratase / 3-hydroxybutyryl-CoA epimerase: SRO_1231.
Step 24: 3-Oxohexanoyl-CoA <=> Butanoyl-CoA + Acetyl-CoA. Acetyl-CoA + Butanoyl-CoA <=> CoA + 3-Oxohexanoyl-CoA (R01177, EC 2.3.1.16, 2.3.1.9). Catalysed by acetyl-CoA C-acetyltransferase: SRO_1232, SRO_2438, SRO_4393, SRO_5109, SRO_5449, SRO_6658; acetyl-CoA acyltransferase: SRO_5109, SRO_5449, SRO_1775, SRO_5138, SRO_6157.
Step 25: Butanoyl-CoA => Crotonoyl-CoA. Butanoyl-CoA + FAD <=> FADH2 + Crotonoyl-CoA (R01175, EC 1.3.3.6, 1.3.8.7). Catalysed by acyl-CoA oxidase: SRO_2080, SRO_7361; acyl-CoA dehydrogenase: SRO_1856, SRO_5779, SRO_7237, SRO_7294.
Step 26: Crotonoyl-CoA <=> (S)-3-Hydroxybutanoyl-CoA. (S)-3-Hydroxybutanoyl-CoA <=> Crotonoyl-CoA + H2O (R03026, EC 4.2.1.17). Catalysed by enoyl-CoA hydratase: SRO_2377; 3-hydroxyacyl-CoA dehydrogenase / enoyl-CoA hydratase / 3-hydroxybutyryl-CoA epimerase: SRO_1231.
Step 27: (S)-3-Hydroxybutanoyl-CoA <=> Acetoacetyl-CoA. (S)-3-Hydroxybutanoyl-CoA + NAD+ <=> Acetoacetyl-CoA + NADH + H+ (R01975, EC 1.1.1.35). Catalysed by 3-hydroxyacyl-CoA dehydrogenase / enoyl-CoA hydratase / 3-hydroxybutyryl-CoA epimerase: SRO_1231.
Step 28: Acetoacetyl-CoA <=> Acetyl-CoA. 2 Acetyl-CoA <=> CoA + Acetoacetyl-CoA (R00238, EC 2.3.1.16, 2.3.1.9). Catalysed by acetyl-CoA C-acetyltransferase: SRO_1232, SRO_2438, SRO_4393, SRO_5109, SRO_5449, SRO_6658; acetyl-CoA acyltransferase: SRO_5109, SRO_5449, SRO_1775, SRO_5138, SRO_6157.

Further reactions
  Hexadecanoic acid <=> Palmitoyl-CoA. ATP + Hexadecanoic acid + CoA <=> AMP + Palmitoyl-CoA + Diphosphate (R01280, EC 6.2.1.3). Catalysed by long-chain-fatty-acid---CoA ligase: SRO_1132, SRO_1362, SRO_1449, SRO_3172, SRO_4894, SRO_5329, SRO_5777, SRO_6649.
  (S)-3-Hydroxybutanoyl-CoA <=> (R)-3-Hydroxybutanoyl-CoA (R03276, EC 5.1.2.3). Catalysed by 3-hydroxyacyl-CoA dehydrogenase / enoyl-CoA hydratase / 3-hydroxybutyryl-CoA epimerase: SRO_1231.
  Glutaryl-CoA => Crotonoyl-CoA. Glutaryl-CoA + FAD <=> FADH2 + Crotonoyl-CoA + CO2 (R02487, EC 1.3.8.6). Catalysed by glutaryl-CoA dehydrogenase: SRO_5722.
  Primary alcohol <=> Aldehyde. Primary alcohol + NAD+ <=> Aldehyde + NADH + H+ (R00623, EC 1.1.1.1). Catalysed by S-(hydroxymethyl)glutathione dehydrogenase / alcohol dehydrogenase: SRO_5146, SRO_5763; alcohol dehydrogenase, propanol-preferring: SRO_4741, SRO_6699.
  Aldehyde <=> Fatty acid. Aldehyde + NAD+ + H2O <=> Fatty acid + NADH + H+ (R00631, EC 1.2.1.3). Catalysed by aldehyde dehydrogenase (NAD+): SRO_2848, SRO_3341, SRO_5126, SRO_5762.
  Oxidized rubredoxin => Reduced rubredoxin. 2 Reduced rubredoxin + NAD+ + H+ <=> 2 Oxidized rubredoxin + NADH (R02000, EC 1.18.1.3). Catalysed by 3-phenylpropionate/trans-cinnamate dioxygenase ferredoxin reductase component: SRO_1030, SRO_5002, SRO_5353.

Modules complete in this genome
  beta-Oxidation, acyl-CoA synthesis (M00086)
  beta-Oxidation (M00087)
